Glycerol degradation via glycerol kinase pathway in Leeuwenhoekiella aestuarii

Class: Polyol metabolism. Proteins placed by automatic annotation (unreviewed entries).

Sub-pathway: sn-glycerol 3-phosphate from glycerol
Step 1 of 1: glycerol kinase (EC 2.7.1.30). Genes: glpK (DSM04_10910, A0A4Q0NNN5)
  glycerol + ATP = sn-glycerol 3-phosphate + ADP + H(+) [RHEA:21644]
